L-histidine biosynthesis in Aureibaculum marinum

Class: Amino-acid biosynthesis. Proteins placed by automatic annotation (unreviewed entries).

Sub-pathway: L-histidine from 5-phospho-alpha-D-ribose 1-diphosphate
Step 1 of 9: ATP phosphoribosyltransferase (EC 2.4.2.17). Genes: hisG (EGM88_13710, A0A3N4NFD1)
  1-(5-phospho-beta-D-ribosyl)-ATP + diphosphate = 5-phospho-alpha-D-ribose 1-diphosphate + ATP [RHEA:18473]
Step 3 of 9: phosphoribosyl-AMP cyclohydrolase (EC 3.5.4.19); phosphoribosyl-ATP diphosphatase (EC 3.6.1.31). Genes: hisI (EGM88_12225, A0A3N4NQW7)
  1-(5-phospho-beta-D-ribosyl)-5'-AMP + H2O = 1-(5-phospho-beta-D-ribosyl)-5-[(5-phospho-beta-D-ribosylamino)methylideneamino]imidazole-4-carboxamide [RHEA:20049]
  1-(5-phospho-beta-D-ribosyl)-ATP + H2O = 1-(5-phospho-beta-D-ribosyl)-5'-AMP + diphosphate + H(+) [RHEA:22828]
Step 4 of 9: 1-(5-phosphoribosyl)-5-[(5-phosphoribosylamino)methylideneamino]imidazole-4-carboxamide isomerase (EC 5.3.1.16). Genes: hisA (EGM88_12215, A0A3N4NII8)
  1-(5-phospho-beta-D-ribosyl)-5-[(5-phospho-beta-D-ribosylamino)methylideneamino]imidazole-4-carboxamide = 5-[(5-phospho-1-deoxy-D-ribulos-1-ylimino)methylamino]-1-(5-phospho-beta-D-ribosyl)imidazole-4-carboxamide [RHEA:15469]
Step 5 of 9: imidazole glycerol-phosphate synthase (EC 4.3.2.10). Genes: hisF (EGM88_12220, A0A3N4NSE2)
  5-[(5-phospho-1-deoxy-D-ribulos-1-ylimino)methylamino]-1-(5-phospho-beta-D-ribosyl)imidazole-4-carboxamide + L-glutamine = D-erythro-1-(imidazol-4-yl)glycerol 3-phosphate + 5-amino-1-(5-phospho-beta-D-ribosyl)imidazole-4-carboxamide + L-glutamate + H(+) [RHEA:24793]
Step 5 of 9: imidazole glycerol-phosphate synthase (EC 4.3.2.10); glutaminase (EC 3.5.1.2). Genes: hisH (EGM88_13730, A0A3N4NA56)
  5-[(5-phospho-1-deoxy-D-ribulos-1-ylimino)methylamino]-1-(5-phospho-beta-D-ribosyl)imidazole-4-carboxamide + L-glutamine = D-erythro-1-(imidazol-4-yl)glycerol 3-phosphate + 5-amino-1-(5-phospho-beta-D-ribosyl)imidazole-4-carboxamide + L-glutamate + H(+) [RHEA:24793]
  L-glutamine + H2O = L-glutamate + NH4(+) [RHEA:15889]
Step 6 of 9: imidazoleglycerol-phosphate dehydratase (EC 4.2.1.19); histidinol-phosphatase (EC 3.1.3.15). Genes: hisB (EGM88_13725, A0A3N4NLP4)
  D-erythro-1-(imidazol-4-yl)glycerol 3-phosphate = 3-(imidazol-4-yl)-2-oxopropyl phosphate + H2O [RHEA:11040]
  L-histidinol phosphate + H2O = L-histidinol + phosphate [RHEA:14465]
Step 7 of 9: histidinol-phosphate transaminase (EC 2.6.1.9). Genes: hisC (EGM88_13720, A0A3N4NN59)
  L-histidinol phosphate + 2-oxoglutarate = 3-(imidazol-4-yl)-2-oxopropyl phosphate + L-glutamate [RHEA:23744]
Step 8 of 9: histidinol-phosphatase (EC 3.1.3.15). Genes: EGM88_00150 (A0A3N4P0Y3)
  L-histidinol phosphate + H2O = L-histidinol + phosphate [RHEA:14465]
Step 9 of 9: histidinol dehydrogenase (EC 1.1.1.23). Genes: hisD (EGM88_13715, A0A3N4NDV4)
  L-histidinol + 2 NAD(+) + H2O = L-histidine + 2 NADH + 3 H(+) [RHEA:20641]
